Creatine biosynthesis in Anabarilius grahami

Class: Amine and polyamine biosynthesis. Proteins placed by automatic annotation (unreviewed entries).

Sub-pathway: creatine from L-arginine and glycine
Step 1 of 2: glycine amidinotransferase (EC 2.1.4.1). Genes: DPX16_1365 (A0A3N0Y8U3)
  L-arginine + glycine = guanidinoacetate + L-ornithine [RHEA:13201]
Step 2 of 2: guanidinoacetate N-methyltransferase (EC 2.1.1.2). Genes: DPX16_8896 (A0A3N0YD12)
  guanidinoacetate + S-adenosyl-L-methionine = creatine + S-adenosyl-L-homocysteine + H(+) [RHEA:10656]
